# Amino acid metabolism > biosynthesis > glutamate family > histidine > imidazoleglycerol-phosphate dehydratase

Organism: Malus domestica
Source: MapMan bin assignment (PLAZA 5.0)

Genes assigned to this bin (2):
- MD13G1192800
- MD16G1193500

Identifier: 4.1.1.2.6
Parent bin: Amino acid metabolism > biosynthesis > glutamate family > histidine
